MapMan bin: Amino acid metabolism > biosynthesis > pyruvate family > alanine > alanine aminotransferase
Species: Setaria viridis
Database: MapMan bin assignment (PLAZA 5.0)
Identifier: 4.1.3.1.1
Parent bin: Amino acid metabolism > biosynthesis > pyruvate family > alanine

Genes assigned to this bin (3):
- LOC117835945 (alanine aminotransferase 2)
- LOC117839736 (alanine aminotransferase 2)
- LOC117845975 (alanine aminotransferase 2)
